D-glycero-D-manno-heptose 7-phosphate biosynthesis in Gilliamella apis

Class: Carbohydrate biosynthesis. Proteins placed by automatic annotation (unreviewed entries).

Sub-pathway: D-glycero-alpha-D-manno-heptose 7-phosphate and D-glycero-beta-D-manno-heptose 7-phosphate from sedoheptulose 7-phosphate
Step 1 of 1: D-sedoheptulose-7-phosphate isomerase (EC 5.3.1.28). Genes: gmhA (DKK78_09485, A0A2V4DT11)
  2 D-sedoheptulose 7-phosphate = D-glycero-alpha-D-manno-heptose 7-phosphate + D-glycero-beta-D-manno-heptose 7-phosphate [RHEA:27489]
